Pyrimidine degradation in Lysinibacillus sphaericus DSM 28

Genome GCF_002982115.1 (Bacilli); 6 of 7 orthologous groups present.

- SsuD, Pyrimidine monooxygenase RutA (COG2141; EC 1.14.99.46): LS41612_RS03880 (WP_024362335.1, 344 aa), LS41612_RS06600 (WP_024363836.1, 442 aa), LS41612_RS06605 (WP_024363837.1, 337 aa), LS41612_RS07665 (WP_024363109.1, 447 aa), LS41612_RS09580 (WP_024361090.1, 351 aa), LS41612_RS09830 (WP_024361042.1, 332 aa), LS41612_RS21360 (WP_024360900.1, 353 aa)
- PncA, Ureidoacrylate amidohydrolase (COG1335; EC 3.5.1.110): LS41612_RS08390 (WP_024362968.1, 178 aa), LS41612_RS09675 (WP_024361072.1, 181 aa), LS41612_RS11570 (WP_024364804.1, 225 aa), LS41612_RS16790 (WP_024361517.1, 168 aa), LS41612_RS17175 (WP_024361593.1, 187 aa)
- RidA, Enamine deaminase RidA (COG0251; EC 3.5.99.10): LS41612_RS01685 (WP_024364015.1, 130 aa), LS41612_RS13905 (WP_024363557.1, 127 aa), LS41612_RS20250 (WP_024362858.1, 124 aa), LS41612_RS22855 (WP_024362589.1, 124 aa)
- NfnB, Malonic semialdehyde reductase (COG0778; EC 1.1.1.298): LS41612_RS02845 (WP_024363952.1, 205 aa), LS41612_RS07850 (WP_024363072.1, 208 aa), LS41612_RS09530 (WP_024361100.1, 186 aa), LS41612_RS16205 (WP_024361406.1, 210 aa), LS41612_RS20715 (WP_024362772.1, 190 aa)
- RutF, NADH-flavin reductase (COG1853; EC 1.5.1.42): LS41612_RS01680 (WP_024364016.1, 202 aa), LS41612_RS04005 (WP_024362310.1, 159 aa), LS41612_RS14390 (WP_024363460.1, 162 aa)
- UraA, Xanthine/uracil permease (COG2233): LS41612_RS16195 (WP_024361404.1, 448 aa), LS41612_RS18270 (WP_024362118.1, 436 aa), LS41612_RS21695 (WP_024360835.1, 432 aa)
Not found in this genome: YdfG (COG4221)
